One subsystem of EMBL GEMs Aliiglaciecola lipolytica E3, a genome-scale metabolic model of Aliiglaciecola lipolytica E3: 80 reactions and 6 genes.
The model file names no subsystems; reactions are grouped by the subsystem or pathway that their identifiers have in BiGG, VMH, KEGG or MetaCyc, so a group may be only a fragment of its pathway.

reaction | equation | compartment | EC | gene rule | PMID
LalaDgluMdap (tripeptide) transport via diffusion (extracellular to periplasm) | L-alanine-D-glutamate-meso-2,6-diaminoheptanedioate [extracellular space] <=> L-alanine-D-glutamate-meso-2,6-diaminoheptanedioate [periplasm] | several | - | - | -
LalaDgluMdapDala (pentapeptide) transport via diffusion (extracellular to periplasm) | L-alanine-D-glutamate-meso-2,6-diaminoheptanedioate-D-alanine [extracellular space] <=> L-alanine-D-glutamate-meso-2,6-diaminoheptanedioate-D-alanine [periplasm] | several | - | - | -
5-Dehydro-D-gluconate transport via diffusion (extracellular to periplasm) | 5-Dehydro-D-gluconate [extracellular space] <=> 5-Dehydro-D-gluconate [periplasm] | several | - | - | -
Acetate transport via diffusion (extracellular to periplasm) | Acetate [extracellular space] <=> Acetate [periplasm] | several | - | WP_008843470.1 or WP_008845079.1 | -
Adenine transport via diffusion (extracellular to periplasm) | Adenine [extracellular space] <=> Adenine [periplasm] | several | - | - | -
L-alanine transport via diffusion (extracellular to periplasm) | L-Alanine [extracellular space] <=> L-Alanine [periplasm] | several | - | - | -
Arsenite transport via diffusion (extracellular to periplasm) | Arsenite [extracellular space] <=> Arsenite [periplasm] | several | - | - | -
Butyrate transport via diffusion (extracellular to periplasm) | Butyrate (n-C4:0) [extracellular space] <=> Butyrate (n-C4:0) [periplasm] | several | - | WP_008843470.1 or WP_008845079.1 | -
Calcium (Ca+2) transport via diffusion (extracellular to periplasm) | Calcium [extracellular space] <=> Calcium [periplasm] | several | 3.6.3.8 | WP_008843470.1 or WP_008845079.1 | -
Cadmium (Cd+2) transport via diffusion (extracellular to periplasm) | Cadmium [extracellular space] <=> Cadmium [periplasm] | several | - | WP_008843470.1 or WP_008845079.1 | -
Choline transport via diffusion (extracellular to periplasm) | Choline [extracellular space] <=> Choline [periplasm] | several | - | - | -
Cellobiose transport transport via diffusion extracellular to periplasm | Cellobiose [extracellular space] <=> Cellobiose [periplasm] | several | - | WP_008843741.1 | -
Cellobiose transport via permease | Cellobiose [periplasm] => Cellobiose [cytosol] | several | - | - | -
Chloride (Cl-1) transport via diffusion (extracellular to periplasm) | Chloride [extracellular space] <=> Chloride [periplasm] | several | - | WP_008843470.1 or WP_008845079.1 | -
Chloramphenicol transport via diffusion (extracellular to periplasm) | Chloramphenicol [extracellular space] <=> Chloramphenicol [periplasm] | several | - | - | -
CO2 transport via diffusion (extracellular to periplasm) | CO2 [extracellular space] <=> CO2 [periplasm] | several | - | WP_008843470.1 or WP_008845079.1 | -
Cobalt (Co+2) transport via diffusion (extracellular to periplasm) | Co2+ [extracellular space] <=> Co2+ [periplasm] | several | - | WP_008843470.1 or WP_008845079.1 | -
Copper (Cu+2) transport via diffusion (extracellular to periplasm) | Cu2+ [extracellular space] <=> Cu2+ [periplasm] | several | - | WP_008843470.1 or WP_008845079.1 | -
Copper (Cu+1) transport via diffusion (extracellular to periplasm) | Cu+ [extracellular space] <=> Cu+ [periplasm] | several | - | WP_008843470.1 or WP_008845079.1 | -
D-arabinose transport via diffusion (extracellular to periplasm) | D Arabinose [extracellular space] <=> D Arabinose [periplasm] | several | - | WP_008843741.1 | -
Decanoate transport via diffusion (extracellular to periplasm) | Decanoate (n-C10:0) [extracellular space] <=> Decanoate (n-C10:0) [periplasm] | several | - | - | -
Doxorubicin transport via diffusion (extracellular to periplasm) | Doxorubicin [extracellular space] <=> Doxorubicin [periplasm] | several | - | - | -
Deoxyribose transport via diffusion extracellular to periplasm | Deoxyribose [extracellular space] <=> Deoxyribose [periplasm] | several | - | - | -
Ethanolamine transport via diffusion (extracellular) | Ethanolamine [extracellular space] <=> Ethanolamine [periplasm] | several | - | - | -
Ethanol transport via diffusion (extracellular to periplasm) | Ethanol [extracellular space] <=> Ethanol [periplasm] | several | - | WP_008843470.1 or WP_008845079.1 | -
Iron (II) transport via diffusion (extracellular to periplasm) | Fe2+ [extracellular space] <=> Fe2+ [periplasm] | several | - | WP_008843470.1 or WP_008845079.1 | -
Iron (III) transport via diffusion (extracellular to periplasm) | Fe3+ [extracellular space] <=> Fe3+ [periplasm] | several | - | WP_008843470.1 or WP_008845079.1 | -
Ferrioxamine E transport via diffusion extracellular to periplasm | Ferrioxamine-E [extracellular space] <=> Ferrioxamine-E [periplasm] | several | - | - | -
L-fucose transport via diffusion (extracellular to periplasm) | L-Fucose [extracellular space] <=> L-Fucose [periplasm] | several | - | - | -
Fusidic acid transport via diffusion (extracellular to periplasm) | Fusidic acid [extracellular space] <=> Fusidic acid [periplasm] | several | - | - | -
Glycero-3-phosphocholine transport via diffusion (extracellular to periplasm) | Sn-Glycero-3-phosphocholine [extracellular space] <=> Sn-Glycero-3-phosphocholine [periplasm] | several | - | - | -
Glycero-3-phosphoethanolamine transport via diffusion (extracellular to periplasm) | Sn-Glycero-3-phosphoethanolamine [extracellular space] <=> Sn-Glycero-3-phosphoethanolamine [periplasm] | several | - | - | -
Glycero-3-phospho-1-inositol transport via diffusion (extracellular to periplasm) | Sn-Glycero-3-phospho-1-inositol [extracellular space] <=> Sn-Glycero-3-phospho-1-inositol [periplasm] | several | - | - | -
Glycerophosphserine transport via diffusion (extracellular to periplasm) | Glycerophosphoserine [extracellular space] <=> Glycerophosphoserine [periplasm] | several | - | - | -
D-galactose transport via diffusion (extracellular to periplasm) | D-Galactose [extracellular space] <=> D-Galactose [periplasm] | several | - | - | -
D-galacturonate transport via diffusion (extracellular to periplasm) | D-Galacturonate [extracellular space] <=> D-Galacturonate [periplasm] | several | - | WP_008843470.1 or WP_008845079.1 | -
D-glucuronat transport via diffusion (extracellular to periplasm) | D-Glucuronate [extracellular space] <=> D-Glucuronate [periplasm] | several | - | WP_008843470.1 or WP_008845079.1 | -
L-glutamine transport via diffusion (extracellular to periplasm) | L-Glutamine [extracellular space] <=> L-Glutamine [periplasm] | several | - | - | -
Glycerol transport via diffusion (extracellular to periplasm) | Glycerol [extracellular space] <=> Glycerol [periplasm] | several | - | WP_008843470.1 or WP_008845079.1 | -
Glycine transport via diffusion (extracellular to periplasm) | Glycine [extracellular space] <=> Glycine [periplasm] | several | - | - | -
H2O transport via diffusion (extracellular to periplasm) | H2O [extracellular space] <=> H2O [periplasm] | several | - | WP_008843470.1 or WP_008845079.1 or WP_008845107.1 or WP_083880052.1 (can also be spontaneous) | -
Hydrogen transport via diffusion (extracellular to periplasm) | H2 [extracellular space] <=> H2 [periplasm] | several | - | WP_008843470.1 or WP_008845079.1 | -
Proton transport via diffusion (extracellular to periplasm) | H+ [extracellular space] <=> H+ [periplasm] | several | - | WP_008843470.1 or WP_008845079.1 | -
Hexanoate transport via diffusion (extracellular to periplasm) | Hexanoate (n-C6:0) [extracellular space] <=> Hexanoate (n-C6:0) [periplasm] | several | - | - | -
Hypoxanthine transport via diffusion (extracellular to periplasm) | Hypoxanthine [extracellular space] <=> Hypoxanthine [periplasm] | several | - | WP_008843470.1 or WP_008845079.1 | -
L-isoleucine transport via diffusion (extracellular to periplasm) | L-Isoleucine [extracellular space] <=> L-Isoleucine [periplasm] | several | - | WP_008843470.1 or WP_008845079.1 | -
Potassium transport via diffusion (extracellular to periplasm) | Potassium [extracellular space] <=> Potassium [periplasm] | several | - | WP_008843470.1 or WP_008845079.1 | -
L-leucine transport via diffusion (extracellular to periplasm) | L-Leucine [extracellular space] <=> L-Leucine [periplasm] | several | - | WP_008843470.1 or WP_008845079.1 | -
L-lysine transport via diffusion (extracellular to periplasm) | L-Lysine [extracellular space] <=> L-Lysine [periplasm] | several | - | WP_008843470.1 or WP_008845079.1 | -
Melibiose transport via diffusion (extracellular to periplasm) | Melibiose [extracellular space] <=> Melibiose [periplasm] | several | - | - | -
Methanol transport via diffusion (extracellular to periplasm) | Methanol [extracellular space] <=> Methanol [periplasm] | several | - | WP_008843470.1 or WP_008845079.1 | -
Magnesium (Mg+2) transport via diffusion (extracellular to periplasm) | Magnesium [extracellular space] <=> Magnesium [periplasm] | several | - | WP_008843470.1 or WP_008845079.1 | -
Minocycline transport via diffusion (extracellular to periplasm) | Minocycline [extracellular space] <=> Minocycline [periplasm] | several | - | - | -
Manganese (Mn+2) transport via diffusion (extracellular to periplasm) | Mn2+ [extracellular space] <=> Mn2+ [periplasm] | several | - | WP_008843470.1 or WP_008845079.1 | -
Molybdate transport via diffusion (extracellular to periplasm) | Molybdate [extracellular space] <=> Molybdate [periplasm] | several | - | WP_008843470.1 or WP_008845079.1 | -
Sodium transport via diffusion (extracellular to periplasm) | Sodium [extracellular space] <=> Sodium [periplasm] | several | - | WP_008843470.1 or WP_008845079.1 | -
Ammonia transport via diffusion (extracellular to periplasm) | Ammonium [extracellular space] <=> Ammonium [periplasm] | several | - | WP_008843470.1 or WP_008845079.1 (can also be spontaneous) | -
Nickel transport via diffusion (extracellular to periplasm) | Nickel [extracellular space] <=> Nickel [periplasm] | several | - | WP_008843470.1 or WP_008845079.1 | -
Nitrite transport via diffusion (extracellular to periplasm) | Nitrite [extracellular space] <=> Nitrite [periplasm] | several | - | WP_008843470.1 or WP_008845079.1 | -
Nitrate transport via diffusion (extracellular to periplasm) | Nitrate [extracellular space] <=> Nitrate [periplasm] | several | - | WP_008843470.1 or WP_008845079.1 | -
Octanoate transport via diffusion (extracellular to periplasm) | Octanoate (n-C8:0) [extracellular space] <=> Octanoate (n-C8:0) [periplasm] | several | - | - | -
Phosphate transport via diffusion (extracellular to periplasm) | Phosphate [extracellular space] <=> Phosphate [periplasm] | several | - | WP_008843470.1 or WP_008845079.1 | -
Propionate transport via diffusion | Propionate (n-C3:0) [extracellular space] <=> Propionate (n-C3:0) [periplasm] | several | - | WP_008843470.1 or WP_008845079.1 | -
3-phenylpropionate transport via diffusion (extracellular to periplasm) | Phenylpropanoate [extracellular space] <=> Phenylpropanoate [periplasm] | several | - | - | -
L-Prolinylglycine transport via diffusion (extracellular to periplasm) | L-Prolinylglycine [extracellular space] <=> L-Prolinylglycine [periplasm] | several | - | - | -
Putrescine transport via diffusion (extracellular to periplasm) | Putrescine [extracellular space] <=> Putrescine [periplasm] | several | - | - | -
Pyruvate transport via diffusion (extracellular to periplasm) | Pyruvate [extracellular space] <=> Pyruvate [periplasm] | several | - | WP_008843470.1 or WP_008845079.1 | -
Raffinose transport transport via diffusion extracellular to periplasm | Raffinose [extracellular space] <=> Raffinose [periplasm] | several | - | WP_008843741.1 | -
L-serine transport via diffusion (extracellular to periplasm) | L-Serine [extracellular space] <=> L-Serine [periplasm] | several | - | - | -
Sulfate transport via diffusion (extracellular to periplasm) | Sulfate [extracellular space] <=> Sulfate [periplasm] | several | - | WP_008843470.1 or WP_008845079.1 | -
Sucrose transport transport via diffusion (extracellular to periplasm) | Sucrose [extracellular space] <=> Sucrose [periplasm] | several | - | - | -
Sucrose transport via permease | Sucrose [periplasm] => Sucrose [cytosol] | several | - | WP_008843539.1 | -
Taurine transport via diffusion (extracellular to periplasm) | Taurine [extracellular space] <=> Taurine [periplasm] | several | - | WP_008843470.1 or WP_008845079.1 | -
L-threonine transport via diffusion (extracellular to periplasm) | L-Threonine [extracellular space] <=> L-Threonine [periplasm] | several | - | - | -
Trehalose transport via diffusion (extracellular to periplasm) | Trehalose [extracellular space] <=> Trehalose [periplasm] | several | - | - | -
Thiosulfate transport via diffusion (extracellular to periplasm) | Thiosulfate [extracellular space] <=> Thiosulfate [periplasm] | several | - | WP_008843470.1 or WP_008845079.1 | -
Tetracycline transport via diffusion (extracellular to periplasm) | Tetracycline [extracellular space] <=> Tetracycline [periplasm] | several | - | - | -
L-valine transport via diffusion (extracellular to periplasm) | L-Valine [extracellular space] <=> L-Valine [periplasm] | several | - | WP_008843470.1 or WP_008845079.1 | -
L-xylulose transport via diffusion (extracellular to periplasm) | L-Xylulose [extracellular space] <=> L-Xylulose [periplasm] | several | - | - | -
Zinc (Zn+2) transport via diffusion (extracellular to periplasm) | Zinc [extracellular space] <=> Zinc [periplasm] | several | - | WP_008843470.1 or WP_008845079.1 | -

Genes: WP_008843470.1, WP_008845079.1, WP_008843741.1, WP_008845107.1, WP_083880052.1, WP_008843539.1

Subsystem: Transport, Outer Membrane Porin